Ascorbate and aldarate metabolism - Eremothecium gossypii
KEGG pathway ago00053
Organism: Eremothecium gossypii (Eukaryotes > Fungi > Ascomycetes > Saccharomycetes)
Projected from a reference pathway through KEGG orthologs, so not all of it need apply to this organism.
Class: Metabolism > Carbohydrate metabolism

Reactions:
myo-Inositol => D-Glucuronate. myo-Inositol + Oxygen <=> D-Glucuronate + H2O (R01184, EC 1.13.99.1). Catalysed by inositol oxygenase: AGOS_AFR482W.
D-Glucuronolactone <=> D-Glucarate. D-Glucuronolactone + NAD+ + 2 H2O <=> D-Glucarate + NADH + H+ (R02957, EC 1.2.1.3). Catalysed by aldehyde dehydrogenase (NAD+): AGOS_ADR417W, AGOS_ACL044W, AGOS_AFL201W.
2,5-Dioxopentanoate <=> 2-Oxoglutarate. 2,5-Dioxopentanoate + NADP+ + H2O <=> 2-Oxoglutarate + NADPH + H+ (R00264, EC 1.2.1.3). Catalysed by aldehyde dehydrogenase (NAD+): AGOS_ADR417W, AGOS_ACL044W, AGOS_AFL201W.
D-Arabinose <=> D-Arabinono-1,4-lactone. D-Arabinose + NAD+ <=> D-Arabinono-1,4-lactone + NADH + H+ (R01574, EC 1.1.1.116). Catalysed by D-arabinose 1-dehydrogenase: AGOS_ABR094W.
D-Arabinono-1,4-lactone => Dehydro-D-arabinono-1,4-lactone. D-Arabinono-1,4-lactone + Oxygen <=> Dehydro-D-arabinono-1,4-lactone + Hydrogen peroxide (R02715, EC 1.1.3.37). Catalysed by D-arabinono-1,4-lactone oxidase: AGOS_AFR440C.
